Glycosylphosphatidylinositol-anchor biosynthesis in Melopsittacus undulatus

Class: Glycolipid biosynthesis. Proteins placed by automatic annotation (unreviewed entries).

Member: phosphatidylinositol N-acetylglucosaminyltransferase (EC 2.4.1.198). Genes: LOC101868547 (A0A8C6IVH3)
  a 1,2-diacyl-sn-glycero-3-phospho-(1D-myo-inositol) + UDP-N-acetyl-alpha-D-glucosamine = a 6-(N-acetyl-alpha-D-glucosaminyl)-1-(1,2-diacyl-sn-glycero-3-phospho)-1D-myo-inositol + UDP + H(+) [RHEA:14789]
Other members. Genes: ENSMUNG00000000082.2 (A0A8C6IMC3), LOC101870624 (A0A8C6IS59), LOC101874082 (A0A8C6IW99), PIGG (A0A8C6J016), LOC117436947 (A0A8C6J0C9), LOC101879305 (A0A8C6J980), LOC101879056 (A0A8C6JDL9), LOC101873801 (A0A8C6JGL3), LOC101875043 (A0A8C6JI38), ENSMUNG00000011843.2 (A0A8C6JPY7), LOC101868311 (A0A8C6KAD3), LOC101880624 (A0A8C6NFL2)
